Pathway: beta-Lactam resistance - Leptotrichia buccalis
KEGG pathway lba01501
Organism: Leptotrichia buccalis (Prokaryotes > Bacteria > Fusobacteriota > Leptotrichia)
Genes are placed on KEGG's reference pathway by orthology. The organism may not use every step.
Class: Human Diseases > Drug resistance: antimicrobial

The beta-lactam antibiotics are the most widely used group of antibiotics, which exert their effect by interfering with the structural crosslinking of peptidoglycans in bacterial cell walls. Over the past decades, a rapid increase in the number of beta-lactam-resistant clinical isolates is observed. Bacterial resistance to beta-lactam antibiotics can be achieved by any of the following strategies: producing inactivating enzymes called beta-lactamases, altering the beta-lactam targets of penicillin-binding proteins (PBPs), reducing transport of beta-lactams into the periplasmic space via changes in porins, and using the mechanisms for exclusion of beta-lactams by way of efflux pumps. Resistance may result from intrinsic properties of organisms, through gene mutations, and through plasmid- and transposon-specified genes.

Interactions and regulation (reference wiring, genes placed by orthology)
- beta-Lactam antibiotics inhibits Lebu_0334 [mrdA] and Lebu_0311 [tolC].
- beta-Lactam antibiotics indirectly activates Lebu_2283 [oppA] group (Lebu_2283 [oppA], Lebu_2286 [oppA], Lebu_2285 [oppA], Lebu_0039 [oppA], Lebu_2284 [oppA], Lebu_2290 [oppB], Lebu_2289 [oppC], Lebu_2288 [oppD], Lebu_2287 [oppF]).

Genes
- Lebu_2283: extracellular solute-binding protein family 5 [K15580]
- Lebu_2286: extracellular solute-binding protein family 5 [K15580]
- Lebu_2285: extracellular solute-binding protein family 5 [K15580]
- Lebu_0039: 4-phytase [K15580]
- Lebu_2284: extracellular solute-binding protein family 5 [K15580]
- Lebu_2290: Alkaline phosphatase [K15581]
- Lebu_2289: binding-protein-dependent transport systems inner membrane component [K15582]
- Lebu_2288: oligopeptide/dipeptide ABC transporter, ATPase subunit [K15583]
- Lebu_2287: ABC transporter related [K10823]
- Lebu_0311: outer membrane efflux protein [K12340]
- Lebu_0334: penicillin-binding protein 2 [K05515; EC 3.4.16.4]

Related pathways
- Peptidoglycan biosynthesis
